Organism: Marchantia polymorpha
Source: MapMan bin assignment (MapMan store resource 538)

Genes assigned to this bin (1):
- mapoly0086s0024

MapMan bin: Protein biosynthesis > ribosome biogenesis > rRNA biosynthesis > post-transcriptional rRNA modification > pseudouridylation > H/ACA small nucleolar ribonucleoprotein (snoRNP) rRNA pseudouridylation complex > core component Gar1
Identifier: 17.1.1.2.2.1.2
Parent bin: Protein biosynthesis > ribosome biogenesis > rRNA biosynthesis > post-transcriptional rRNA modification > pseudouridylation > H/ACA small nucleolar ribonucleoprotein (snoRNP) rRNA pseudouridylation complex
